Sulfur relay system - Hyla sarda (Sardinian treefrog)
KEGG pathway hsq04122
Organism: Hyla sarda (Sardinian treefrog) (Eukaryotes > Animals > Amphibians > Anura)
Projected from a reference pathway through KEGG orthologs, so not all of it need apply to this organism.
Only part of this genome's gene assignments is listed here.
Class: Genetic Information Processing > Folding, sorting and degradation

Interactions and regulation (reference wiring, genes placed by orthology):
NFS1 activates MPST.

Genes:
MPST (130275758): thiosulfate/3-mercaptopyruvate sulfurtransferase [K01011; EC 2.8.1.1, 2.8.1.2]
NFS1 (130296499): cysteine desulfurase [K04487; EC 2.8.1.7]
CTU1 (130294554): cytoplasmic tRNA 2-thiolation protein 1 [K14168; EC 2.7.7.-]
